Amino acid metabolism > biosynthesis > glutamate family > glutamate-derived amino acids > arginine > carbamoyl phosphate synthetase heterodimer
Setaria italica, MapMan bin assignment (PLAZA 5.0)

Identifier: 4.1.1.1.2.1
Parent bin: Amino acid metabolism > biosynthesis > glutamate family > glutamate-derived amino acids > arginine
Child terms with annotated genes: Amino acid metabolism > biosynthesis > glutamate family > glutamate-derived amino acids > arginine > carbamoyl phosphate synthetase heterodimer > large subunit (2); Amino acid metabolism > biosynthesis > glutamate family > glutamate-derived amino acids > arginine > carbamoyl phosphate synthetase heterodimer > small subunit (1)

Amino acid metabolism > biosynthesis > glutamate family > glutamate-derived amino acids > arginine > carbamoyl phosphate synthetase heterodimer > large subunit (2):
Seita.4G038300, Seita.5G205900

Amino acid metabolism > biosynthesis > glutamate family > glutamate-derived amino acids > arginine > carbamoyl phosphate synthetase heterodimer > small subunit (1):
- Seita.1G291100
